Organism: Mus musculus
Source: Rat Genome Database Pathway Ontology annotations
Evidence codes: IEA electronic annotation

Genes annotated directly: IEA from KEGG (86):
- Cdk4 (cyclin dependent kinase 4)
- Nfkb1 (nuclear factor of kappa light polypeptide gene enhancer in B cells 1, p105)
- Traf2 (TNF receptor-associated factor 2)
- Pik3cb (phosphatidylinositol-4,5-bisphosphate 3-kinase catalytic subunit beta)
- Pias1 (protein inhibitor of activated STAT 1)
- Birc3 (baculoviral IAP repeat-containing 3)
- Ptgs2 (prostaglandin-endoperoxide synthase 2)
- Col4a5 (collagen, type IV, alpha 5)
- Cdkn2b (cyclin dependent kinase inhibitor 2B)
- Traf3 (TNF receptor-associated factor 3)
- Max (Max protein)
- Ccne1 (cyclin E1)
- Rela (Rela proto-oncogene, NFKB subunit)
- Rxrb (retinoid X receptor beta)
- Cdk2 (cyclin dependent kinase 2)
- Traf1 (TNF receptor-associated factor 1)
- Ccnd1 (cyclin D1)
- Rb1 (RB transcriptional corepressor 1)
- Cycs (cytochrome c, somatic)
- Ptk2 (PTK2 protein tyrosine kinase 2)
- Cyct (cytochrome c, testis)
- Itga2b (integrin alpha 2b)
- Cdk6 (cyclin dependent kinase 6)
- Fn1 (fibronectin 1)
- Traf6 (TNF receptor-associated factor 6)
- Col4a2 (collagen, type IV, alpha 2)
- Lamc3 (laminin gamma 3)
- Lama1 (laminin, alpha 1)
- Pik3cg (phosphatidylinositol-4,5-bisphosphate 3-kinase catalytic subunit gamma)
- Lamc1 (laminin, gamma 1)
- Apaf1 (apoptotic peptidase activating factor 1)
- Gm10053 (predicted gene 10053)
- Traf4 (TNF receptor associated factor 4)
- Bcl2l1 (BCL2-like 1)
- Casp9 (caspase 9)
- Pias4 (protein inhibitor of activated STAT 4)
- Trp53 (transformation related protein 53)
- Lamc2 (laminin, gamma 2)
- Lama4 (laminin, alpha 4)
- Akt1 (Akt serine/threonine kinase 1)
- Itga2 (integrin alpha 2)
- Xiap (X-linked inhibitor of apoptosis)
- Ikbkb (inhibitor of kappaB kinase beta)
- Col4a6 (collagen, type IV, alpha 6)
- Pik3r1 (phosphoinositide-3-kinase regulatory subunit 1)
- Cks1b (CDC28 protein kinase 1b)
- Traf5 (TNF receptor-associated factor 5)
- Col4a4 (collagen, type IV, alpha 4)
- Itga3 (integrin alpha 3)
- Rxra (retinoid X receptor alpha)
- Lama2 (laminin, alpha 2)
- Nos2 (nitric oxide synthase 2, inducible)
- Lamb2 (laminin, beta 2)
- Fhit (fragile histidine triad gene)
- E2f1 (E2F transcription factor 1)
- Chuk (conserved helix-loop-helix ubiquitous kinase)
- Pten (phosphatase and tensin homolog)
- E2f2 (E2F transcription factor 2)
- Pias2 (protein inhibitor of activated STAT 2)
- Lama3 (laminin, alpha 3)
- Itga6 (integrin alpha 6)
- Pik3ca (phosphatidylinositol-4,5-bisphosphate 3-kinase catalytic subunit alpha)
- E2f3 (E2F transcription factor 3)
- Nfkbia (nuclear factor of kappa light polypeptide gene enhancer in B cells inhibitor, alpha)
- Pias3 (protein inhibitor of activated STAT 3)
- Myc (Myc proto-oncogene, bHLH transcription factor)
- Pik3r5 (phosphoinositide-3-kinase regulatory subunit 5)
- Ccne2 (cyclin E2)
- Akt2 (Akt serine/threonine kinase 2)
- Lamb1 (laminin B1)
- Cdkn1b (cyclin dependent kinase inhibitor 1B)
- Pik3cd (phosphatidylinositol-4,5-bisphosphate 3-kinase catalytic subunit delta)
- Akt3 (Akt serine/threonine kinase 3)
- Itgav (integrin alpha V)
- Pik3r2 (phosphoinositide-3-kinase regulatory subunit 2)
- Bcl2 (B cell leukemia/lymphoma 2)
- Lamb3 (laminin, beta 3)
- Pik3r3 (phosphoinositide-3-kinase regulatory subunit 3)
- Skp2 (S-phase kinase-associated protein 2)
- Col4a1 (collagen, type IV, alpha 1)
- Rxrg (retinoid X receptor gamma)
- Rarb (retinoic acid receptor, beta)
- Lama5 (laminin, alpha 5)
- Itgb1 (integrin beta 1 (fibronectin receptor beta))
- Ikbkg (inhibitor of kappaB kinase gamma)
- Birc2 (baculoviral IAP repeat-containing 2)

Pathway: lung small cell carcinoma pathway
Small cell lung cancer is an aggressive type of lung cancer. Several pathways appear to be deregulated and they include the intrinsic apoptotic pathway, PI3K-Akt signaling and changes in oncogene transcription factors such as Myc and p53.
Identifier: PW:0000704
Synonyms: oat cell carcinoma of lung pathway; SCLC pathway; small cell carcinoma of lung pathway; small cell lung cancer pathway; small cell lung carcinoma pathway; small cell neuroendocrine carcinoma of lung pathway
Parent terms: is a lung cancer pathway
